Gut microbiome atlas model msp_1238: Folate biosynthesis
Organism: unclassified Oscillibacter (metagenomic species pangenome msp_1238)
3 reactions.
The model file names no subsystems; reactions are grouped by the subsystem or pathway that their identifiers have in BiGG, VMH, KEGG or MetaCyc, so a group may be only a fragment of its pathway.

1. Tetrahydrofolate:L-glutamate gamma-ligase (ADP-forming) (rxn00689), EC 6.3.2.17
   ATP + L-Glutamate + Tetrahydrofolate -> ADP + Phosphate + H+ + THF-L-glutamate  (cytosol)

2. 7,8-dihydropteroate:L-glutamate ligase (ADP-forming) (rxn01603), EC 6.3.2.12, 6.3.2.17
   ATP + L-Glutamate + Dihydropteroate -> ADP + Phosphate + H+ + Dihydrofolate  (cytosol)

3. 2-Amino-4-hydroxy-6-(erythro-1,2,3-trihydroxypropyl) (rxn03167), EC 3.1.3.1
   3 H2O + 7,8-Dihydroneopterin 3'-triphosphate -> 3 Phosphate + 3 H+ + Dihydroneopterin  (cytosol)